Organism: Stenotrophomonas panacihumi. Proteins placed by automatic annotation (unreviewed entries).

Member: enoyl-[acyl-carrier-protein] reductase (NADH) (EC 1.3.1.9). Genes: ARC20_14715 (A0A0R0A0C1)
  a 2,3-saturated acyl-[ACP] + NAD(+) = a (2E)-enoyl-[ACP] + NADH + H(+) [RHEA:10240]
Member: beta-ketoacyl-[acyl-carrier-protein] synthase III (EC 2.3.1.180). Genes: fabH (ARC20_17045, A0A0R0AVI0)
  malonyl-[ACP] + acetyl-CoA + H(+) = 3-oxobutanoyl-[ACP] + CO2 + CoA [RHEA:12080]
Member: 3-hydroxyacyl-[acyl-carrier-protein] dehydratase (EC 4.2.1.59); trans-2-decenoyl-[acyl-carrier-protein] isomerase (EC 5.3.3.14). Genes: fabA (ARC20_09370, A0A0R0AF42)
  a (3R)-hydroxyacyl-[ACP] = a (2E)-enoyl-[ACP] + H2O [RHEA:13097]
  (3R)-hydroxydecanoyl-[ACP] = (2E)-decenoyl-[ACP] + H2O [RHEA:41860]
  (2E)-decenoyl-[ACP] = (3Z)-decenoyl-[ACP] [RHEA:23568]
Member: 3-oxoacyl-[acyl-carrier-protein] reductase (EC 1.1.1.100). Genes: fabG (ARC20_17060, A0A0R0AVA7)
  a (3R)-hydroxyacyl-[ACP] + NADP(+) = a 3-oxoacyl-[ACP] + NADPH + H(+) [RHEA:17397]
Member: beta-ketoacyl-[acyl-carrier-protein] synthase I (EC 2.3.1.41). Genes: ARC20_09375 (A0A0R0AR60)
  a fatty acyl-[ACP] + malonyl-[ACP] + H(+) = a 3-oxoacyl-[ACP] + holo-[ACP] + CO2 [RHEA:22836]
  (3Z)-decenoyl-[ACP] + malonyl-[ACP] + H(+) = 3-oxo-(5Z)-dodecenoyl-[ACP] + holo-[ACP] + CO2 [RHEA:54940]
Member: beta-ketoacyl-[acyl-carrier-protein] synthase I (EC 2.3.1.41); beta-ketoacyl-[acyl-carrier-protein] synthase II (EC 2.3.1.179). Genes: ARC20_17070 (A0A0R0B391)
  a fatty acyl-[ACP] + malonyl-[ACP] + H(+) = a 3-oxoacyl-[ACP] + holo-[ACP] + CO2 [RHEA:22836]
  (9Z)-hexadecenoyl-[ACP] + malonyl-[ACP] + H(+) = 3-oxo-(11Z)-octadecenoyl-[ACP] + holo-[ACP] + CO2 [RHEA:55040]
Other members. Genes: ARC20_08530 (A0A0R0AGG0), ARC20_06305 (A0A0R0AW91), ARC20_06320 (A0A0R0AXD3), acpP (ARC20_06375, A0A0R0AYU1), acpP (ARC20_17065, A0A0R0B5V8)

Pathway: fatty acid biosynthesis (lipid metabolism) in Stenotrophomonas panacihumi.
